Organism: Vanilla planifolia
Source: MapMan bin assignment (PLAZA 5.0)

Component FtsH4/11 (3):
HPP92_004566, HPP92_007658, HPP92_028279

FtsH3/10 matrix-AAA heterodimers (2):
HPP92_000807, HPP92_024826

MapMan bin: Protein homeostasis > proteolysis > metallopeptidase activities > FtsH endopeptidase activities > FtsH mitochondrial protease complexes
Identifier: 19.4.5.8.1
Parent bin: Protein homeostasis > proteolysis > metallopeptidase activities > FtsH endopeptidase activities
Child terms with annotated genes: Protein homeostasis > proteolysis > metallopeptidase activities > FtsH endopeptidase activities > FtsH mitochondrial protease complexes > component FtsH4/11 (3); Protein homeostasis > proteolysis > metallopeptidase activities > FtsH endopeptidase activities > FtsH mitochondrial protease complexes > FtsH3/10 matrix-AAA protease heterodimers (2)
